EMBL GEMs Thermus thermophilus HB8: Glutamate metabolism
Organism: Thermus thermophilus HB8
3 reactions and 3 genes.
The model file names no subsystems; reactions are grouped by the subsystem or pathway that their identifiers have in BiGG, VMH, KEGG or MetaCyc, so a group may be only a fragment of its pathway.

- ATP + L-Glutamate + Ammonium -> ADP + L-Glutamine + H+ + Phosphate in the cytosol. Glutamine synthetase (EC 6.3.1.2), encoded by YP_144595.1.
- L-Glutamate + H2O + NAD+ -> 2-Oxoglutarate + H+ + NADH + Ammonium in the cytosol. Glutamate dehydrogenase  NAD (EC 1.4.1.4), encoded by YP_144842.1 or YP_144843.1.
- L-Glutamate + H2O + NADP+ <-> 2-Oxoglutarate + H+ + NADPH + Ammonium in the cytosol. Glutamate dehydrogenase (NADP) (EC 1.4.1.4), encoded by YP_144842.1.

Genes: YP_144595.1, YP_144842.1, YP_144843.1